Lysine biosynthesis in Egibacter rhizosphaerae EGI 80759

Genome GCF_004322855.1 (Actinomycetota); 10 of 12 orthologous groups present.

- MetL1, Aspartate kinase (COG0527; EC 2.7.2.4): ER308_RS07770 (WP_131154457.1, 416 aa)
- Asd, Aspartate-semialdehyde dehydrogenase (COG0136; EC 1.2.1.11): ER308_RS07765 (WP_131154456.1, 345 aa)
- DapA, 4-hydroxy-tetrahydrodipicolinate synthase (COG0329; EC 4.3.3.7): ER308_RS14870 (WP_131155709.1, 290 aa), ER308_RS17950 (WP_131156260.1, 305 aa)
- DapB, 4-hydroxy-tetrahydrodipicolinate reductase (COG0289; EC 1.17.1.8): ER308_RS04860 (WP_205745907.1, 238 aa)
- DapD, Tetrahydrodipicolinate N-succinyltransferase (COG2171; EC 2.3.1.117): ER308_RS20020 (WP_205745763.1, 273 aa)
- AbgB, N-acetyldiaminopimelate deacetylase (COG1473; EC 3.5.1.47): ER308_RS07480 (WP_131154404.1, 446 aa)
- DapF, Diaminopimelate epimerase (COG0253; EC 5.1.1.7): ER308_RS18065 (WP_131156281.1, 315 aa)
- LysA, Diaminopimelate decarboxylase (COG0019; EC 4.1.1.20): ER308_RS06025 (WP_165491854.1, 459 aa)
- ARO8, 2-aminoadipate aminotransferase (COG1167; EC 2.6.1.39): ER308_RS10510 (WP_165491987.1, 492 aa), ER308_RS10860 (WP_165491996.1, 415 aa)
- LysX, LysW-2-aminoadipate ligase (COG0189; EC 6.3.2.43): ER308_RS06935 (WP_131154298.1, 311 aa), ER308_RS12620 (WP_205745592.1, 303 aa)
Not found in this genome: Lys2b (COG3320), Saccharopine reductase (COG1748)
